Medtr1g097300 targets
Medicago truncatula, PlantRegMap

Method: promoter motif matches that lie in conserved elements or pass the FunTFBS conservation filter

Targets with a functional binding site (FunTFBS) (34):
Medtr0004s0510, Medtr0050s0240, Medtr1g017950, Medtr1g022080, Medtr1g043500, Medtr1g066810, Medtr1g090350, Medtr1g114340, Medtr2g034880, Medtr3g053620, Medtr3g089045, Medtr3g093050, Medtr3g451090, Medtr3g452210, Medtr4g021865, Medtr4g050950, Medtr4g061650, Medtr4g064350, Medtr4g071120, Medtr4g109760, Medtr5g018850, Medtr5g021020, Medtr6g008210, Medtr6g070890, Medtr6g071410,
Medtr7g028940, Medtr7g068290, Medtr7g097000, Medtr7g108150, Medtr8g039800, Medtr8g088250, Medtr8g466040, Medtr8g466390, Medtr8g469630

Targets with a motif in a conserved element (195):
Medtr8g073160, Medtr7g113100, Medtr8g085620, Medtr1g094145, Medtr7g089210, Medtr4g071210, Medtr1g016395, Medtr0350s0040, Medtr3g064097, Medtr2g069320, Medtr7g087170, Medtr7g085260, Medtr8g042900, Medtr2g005740, Medtr5g094810, Medtr1g099390, Medtr2g024010, Medtr6g033430, Medtr5g095710, Medtr1g051520, Medtr1g109570, Medtr3g415580, Medtr4g097540, Medtr3g113880, Medtr2g011350,
Medtr4g094522, Medtr6g007700, Medtr8g098535, Medtr7g024980, Medtr1g114270, Medtr1g050512, Medtr4g129780, Medtr2g079850, Medtr3g009200, Medtr5g006200, Medtr2g078550, Medtr2g010960, Medtr1g018420, Medtr4g103290, Medtr3g435560, Medtr3g052520, Medtr8g091990, Medtr5g035050, Medtr4g015360, Medtr8g017945, Medtr7g028710, Medtr5g080060, Medtr3g095570, Medtr7g011490, Medtr8g098915,
Medtr2g086277, Medtr4g007550, Medtr7g091270, Medtr8g013920, Medtr1g102190, Medtr4g123543, Medtr4g036090, Medtr6g013530, Medtr2g023910, Medtr3g107800, Medtr2g437540, Medtr1g082210, Medtr1g063170, Medtr3g074230, Medtr2g066120, Medtr7g106090, Medtr7g068250, Medtr4g068220, Medtr2g019190, Medtr1g104513, Medtr4g124650, Medtr2g091035, Medtr4g036880, Medtr5g063720, Medtr6g006810,
Medtr8g009840, Medtr8g040260, Medtr6g088595, Medtr1g104520, Medtr7g009440, Medtr8g447010, Medtr8g013030, Medtr7g106860, Medtr3g086150, Medtr5g093270, Medtr1g073420, Medtr5g071860, Medtr3g070180, Medtr5g029640, Medtr7g086630, Medtr5g038570, Medtr3g088160, Medtr1g097300, Medtr1g047670, Medtr5g031610, Medtr6g052980, Medtr3g101090, Medtr0370s0010, Medtr5g035040, Medtr7g056530,
Medtr7g102870, Medtr2g024050, Medtr8g077380, Medtr5g061620, Medtr7g451280, Medtr0306s0040, Medtr6g016855, Medtr2g100600, Medtr8g007575, Medtr2g090185, Medtr4g116190, Medtr2g024030, Medtr3g095580, Medtr1g090707, Medtr0082s0280, Medtr0082s0290, Medtr1g054750, Medtr3g072610, Medtr1g090720, Medtr3g115220, Medtr3g082340, Medtr0055s0080, Medtr6g082960, Medtr4g090580, Medtr3g072890,
Medtr4g079210, Medtr8g023610, Medtr4g094902, Medtr7g028442, Medtr2g023430, Medtr4g485590, Medtr4g102810, Medtr3g109420, Medtr2g016780, Medtr4g021030, Medtr3g090760, Medtr3g090950, Medtr3g034410, Medtr3g052970, Medtr6g028030, Medtr2g097463, Medtr2g090735, Medtr3g106850, Medtr3g435150, Medtr3g025350, Medtr2g101910, Medtr4g015600, Medtr8g091980, Medtr6g007713, Medtr3g448490,
Medtr5g020080, Medtr2g090220, Medtr8g012490, Medtr4g007470, Medtr3g462740, Medtr3g073550, Medtr8g077360, Medtr7g028415, Medtr3g050420, Medtr8g089020, Medtr4g064150, Medtr8g077420, Medtr4g106400, Medtr3g025300, Medtr2g080030, Medtr3g077010, Medtr7g090560, Medtr7g113790, Medtr3g116080, Medtr1g105305, Medtr5g091760, Medtr1g069545, Medtr7g021930, Medtr2g097220, Medtr3g077017,
Medtr3g088895, Medtr4g005230, Medtr0262s0050, Medtr4g085630, Medtr4g008310, Medtr5g024977, Medtr2g047848, Medtr2g101920, Medtr5g015840, Medtr5g094830, Medtr2g100250, Medtr7g105810, Medtr6g466010, Medtr8g087310, Medtr5g061610, Medtr0055s0130, Medtr0082s0230, Medtr5g063200, Medtr5g097000, Medtr1g112250
